Valine, leucine and isoleucine biosynthesis - Pezoporus occidentalis (night parrot)
KEGG pathway pocc00290
Organism: Pezoporus occidentalis (night parrot) (Eukaryotes > Animals > Birds > Psittaciformes)
The steps and any description are KEGG's general ones. This genome's genes are matched to them by orthology.
Only part of this genome's gene assignments is listed here.
Class: Metabolism > Amino acid metabolism

Reactions:
* L-Threonine => 2-Oxobutanoate. L-Threonine <=> 2-Oxobutanoate + Ammonia (R00996, EC 4.3.1.19). Catalysed by threonine dehydratase: 134160888.
